Coenzyme metabolism > thiamine pyrophosphate biosynthesis > thiazole biosynthesis
Quercus lobata, MapMan bin assignment (PLAZA 5.0)

Identifier: 7.2.2
Parent bin: Coenzyme metabolism > thiamine pyrophosphate biosynthesis
Child terms with annotated genes: Coenzyme metabolism > thiamine pyrophosphate biosynthesis > thiazole biosynthesis > biosynthetic protein (Thi4) (4); Coenzyme metabolism > thiamine pyrophosphate biosynthesis > thiazole biosynthesis > hydoxyethylthiazole kinase (1)

Coenzyme metabolism > thiamine pyrophosphate biosynthesis > thiazole biosynthesis > biosynthetic protein (Thi4) (4):
- LOC115956034 (thiamine thiazole synthase, chloroplastic)
- LOC115956545 (thiamine thiazole synthase, chloroplastic-like)
- LOC115972735 (thiamine thiazole synthase 2, chloroplastic-like)
- LOC115988494 (thiamine thiazole synthase 2, chloroplastic)

Coenzyme metabolism > thiamine pyrophosphate biosynthesis > thiazole biosynthesis > hydoxyethylthiazole kinase (1):
- LOC115995100 (hydroxyethylthiazole kinase family protein)
